MapMan bin: Protein homeostasis > proteolysis > metallopeptidase activities > FtsH endopeptidase activities > FtsH plastidial protease complexes > component FtsH1/2/5/6/8
Species: Micromonas commoda
Database: MapMan bin assignment (PLAZA 5.0)
Identifier: 19.4.5.8.2.1
Parent bin: Protein homeostasis > proteolysis > metallopeptidase activities > FtsH endopeptidase activities > FtsH plastidial protease complexes

Genes assigned to this bin (2):
- MCO01G129
- MCO10G216
